Arginine and proline metabolism in Candidatus Nitrosopumilus koreensis AR1
Subsystem of Path2Models BMID000000142260, a genome-scale metabolic model of Candidatus Nitrosopumilus koreensis AR1. It holds 14 reactions and 11 genes.
The model assigns no subsystems; reactions are grouped by the KEGG pathway of their KEGG reaction, so a group may be only a fragment of its pathway. Arrows are two-way because the pipeline did not curate directions.

reaction | equation | compartment | EC | gene rule | PMID
2-(Nomega-L-arginino)succinate arginine-lyase (fumarate-forming) | L-argininium(1+) + fumarate(2-) <=> (N(omega)-L-arginino)succinate(1-) | intracellular | 4.3.2.1 | argH [NKOR_01160] | -
L-Citrulline:L-aspartate ligase (AMP-forming) | H(+) + diphosphate(3-) + AMP + (N(omega)-L-arginino)succinate(1-) <=> L-citrulline zwitterion + ATP + L-aspartate(1-) | intracellular | 6.3.4.5 | NKOR_RS07210 [NKOR_07260] | -
Carbamoyl-phosphate:L-ornithine carbamoyltransferase | H(+) + L-citrulline zwitterion + phosphate <=> L-ornithinium(1+) + carbamoyl phosphate(2-) | intracellular | 2.1.3.3 | argF [NKOR_01965] | -
L-Glutamate:ammonia ligase (ADP-forming) | H(+) + L-glutamine zwitterion + ADP + phosphate <=> NH4(+) + ATP + L-glutamate | intracellular | 6.3.1.2 | glnA [NKOR_09425] or glnA [NKOR_09520] | -
L-erythro-4-hydroxyglutamate:2-oxoglutarate aminotransferase | 2-oxoglutarate + 4-hydroxy-L-glutamate(1-) <=> L-glutamate + D-4-hydroxy-2-oxoglutarate | intracellular | 2.6.1.1, 2.6.1.23 | NKOR_RS02815 [NKOR_02830] or NKOR_RS04830 [NKOR_04875] | -
D-Aspartate:2-oxoglutarate aminotransferase | 4-hydroxy-L-glutamate(1-) + oxaloacetate <=> D-4-hydroxy-2-oxoglutarate + D-aspartate(1-) | intracellular | 2.6.1.21 | NKOR_RS02815 [NKOR_02830] or NKOR_RS04830 [NKOR_04875] | -
L-Glutamine amidohydrolase | H2O + L-glutamine zwitterion <=> NH4(+) + L-glutamate | intracellular | 1.4.1.13, 1.4.7.1, 3.5.1.2, 3.5.1.38, 4.3.3.6, 6.3.5.4, 6.3.5.5 | glnA [NKOR_09425] or glnA [NKOR_09520] | -
L-glutamate:NAD+ oxidoreductase (deaminating) | H2O + NAD(+) + L-glutamate <=> H(+) + NADH(2-) + NH4(+) + 2-oxoglutarate | intracellular | 1.4.1.2, 1.4.1.3, 1.4.1.4 | NKOR_RS02815 [NKOR_02830] or NKOR_RS04830 [NKOR_04875] | -
L-Glutamate:NADP+ oxidoreductase (deaminating) | H2O + NADP(+) + L-glutamate <=> H(+) + NH4(+) + 2-oxoglutarate + NADPH | intracellular | 1.4.1.13, 1.4.1.2, 1.4.1.3, 1.4.1.4 | NKOR_RS02815 [NKOR_02830] or NKOR_RS04830 [NKOR_04875] | -
ATP:N-acetyl-L-glutamate 5-phosphotransferase | ATP + N-acetyl-L-glutamate(2-) <=> N-acetyl-L-gamma-glutamyl phosphate(3-) + ADP | intracellular | 2.7.2.8 | NKOR_RS07230 [NKOR_07280] | -
N-acetyl-L-glutamate-5-semialdehyde:NADP+ 5-oxidoreductase (phosphrylating) | H(+) + N-acetyl-L-gamma-glutamyl phosphate(3-) + NADPH <=> 2-acetamido-5-oxopentanoate + NADP(+) + phosphate | intracellular | 1.2.1.38 | argC [NKOR_07275] | -
L-arginine carboxy-lyase (agmatine-forming) | H(+) + L-argininium(1+) <=> CO(2) + agmatinium(2+) | intracellular | 4.1.1.19 | NKOR_RS06695 [NKOR_06740] | -
Agmatine amidinohydrolase | H2O + agmatinium(2+) <=> urea + putrescine | intracellular | 3.5.3.11 | speB [NKOR_05200] | -
Creatinine amidohydrolase | creatinine + H2O <=> creatine zwitterion | intracellular | 3.5.2.10 | NKOR_RS00955 [NKOR_00950] | -